FMN biosynthesis in Paenactinomyces guangxiensis

Class: Cofactor biosynthesis. Proteins placed by automatic annotation (unreviewed entries).

Sub-pathway: FMN from riboflavin (ATP route)
Step 1 of 1: riboflavin kinase (EC 2.7.1.26); FAD synthase (EC 2.7.7.2). Genes: H1191_08675 (A0A7W1WQZ1)
  riboflavin + ATP = FMN + ADP + H(+) [RHEA:14357]
  FMN + ATP + H(+) = FAD + diphosphate [RHEA:17237]
